Aromatic Compound degradation in Celeribacter baekdonensis DSM 27375
Subsystem of EMBL GEMs Celeribacter baekdonensis DSM 27375, a genome-scale metabolic model of Celeribacter baekdonensis DSM 27375. It holds 7 reactions and 7 genes.
The model file names no subsystems; reactions are grouped by the subsystem or pathway that their identifiers have in BiGG, VMH, KEGG or MetaCyc, so a group may be only a fragment of its pathway.

- CoA + 4 H+ + O-Succinylbenzoyl-CoA <=> Succinyl-CoA + Benzoyl-CoA in the cytosol. Benzoylsuccinyl-CoA thiolase, no gene assigned.
- NAD+ + Benzyl alcohol <=> H+ + NADH + Benzaldehyde in the cytosol. Benzyl alcohol dehydrogenase (EC 1.1.1.90), encoded by BLT54_RS07550 [WP_074643040_1] or BLT54_RS15880 [WP_074646274_1].
- H2O + NAD+ + Benzaldehyde => 2 H+ + NADH + Benzoate in the cytosol. Benzaldehyde dehydrogenase (EC 1.2.1.29), encoded by WP_074645449.1.
- ATP + CoA + 4 H+ + Benzoate => AMP + Diphosphate + Benzoyl-CoA in the cytosol. Benzoate CoA ligase (EC 6.2.1.25), encoded by BLT54_RS16345 [WP_074646362_1].
- H2O + NAD+ + 4-Hydroxybenzaldehyde => 4-Hydroxybenzoate + 2 H+ + NADH in the cytosol. VNDH 2 (EC 1.2.1.64), encoded by WP_074645449.1.
- 4-Hydroxybenzoate + ATP + CoA => AMP + Diphosphate + 4 hydroxybenoyl CoA in the cytosol. 4-hydroxybenzoate--coenzyme A ligase (EC 6.2.1.27), encoded by BLT54_RS16345 [WP_074646362_1].
- 6 H+ + 4 hydroxybenoyl CoA + Ferredoxin (reduced form 4:2) => H2O + Benzoyl-CoA + Ferredoxin (oxidized form 4:2) in the cytosol. 4-hydroxybenzoylCoA reducatse, encoded by BLT54_RS07695 [WP_074643088_1] and BLT54_RS07700 [WP_074643094_1] and WP_083351745.1.

Genes: BLT54_RS07695, BLT54_RS07700, WP_083351745.1, BLT54_RS16345, BLT54_RS07550, BLT54_RS15880, WP_074645449.1